Organism: Solanum lycopersicum
Source: MapMan bin assignment (MapMan store resource 539)

Genes assigned to this bin (4):
- LOC101250563 (EH domain-containing protein 1-like)
- LOC101252439 (EH domain-containing protein 1-like)
- LOC101262894 (EH domain-containing protein 1-like)
- LOC101266049 (EH domain-containing protein 1)

MapMan bin: Vesicle trafficking > endocytic trafficking > endocytic recycling > regulatory protein (EHD)
Identifier: 22.3.3.1
Parent bin: Vesicle trafficking > endocytic trafficking > endocytic recycling
